Biotin metabolism - Atrimonas thermophila
KEGG pathway atho00780
Organism: Atrimonas thermophila (Prokaryotes > Bacteria > Atribacterota > Atrimonas)
The steps and any description are KEGG's general ones. This genome's genes are matched to them by orthology.
Class: Metabolism > Metabolism of cofactors and vitamins

Pimeloyl-ACP biosynthesis, BioC-BioH pathway, malonyl-ACP => pimeloyl-ACP (module M00572, partly present):
Step 1: Malonyl-[acyl-carrier protein] => Malonyl-[acp] methyl ester. Reaction R09543. No gene is listed for this step.
Step 2: Malonyl-[acp] methyl ester => 3-Ketoglutaryl-[acp] methyl ester. Malonyl-[acp] methyl ester + Malonyl-[acyl-carrier protein] <=> 3-Ketoglutaryl-[acp] methyl ester + CO2 + Acyl-carrier protein (R10115, EC 2.3.1.179). Catalysed by 3-oxoacyl-[acyl-carrier-protein] synthase II: fabF (M15_06150).
Step 3: 3-Ketoglutaryl-[acp] methyl ester => 3-Hydroxyglutaryl-[acp] methyl ester. 3-Ketoglutaryl-[acp] methyl ester + NADPH + H+ <=> 3-Hydroxyglutaryl-[acp] methyl ester + NADP+ (R10116, EC 1.1.1.100). Catalysed by 3-oxoacyl-[acyl-carrier protein] reductase: M15_02190, fabG_1 (M15_05320), fabG_2 (M15_08470), fabG_3 (M15_13130).
Step 4: 3-Hydroxyglutaryl-[acp] methyl ester => Enoylglutaryl-[acp] methyl ester. 3-Hydroxyglutaryl-[acp] methyl ester <=> Enoylglutaryl-[acp] methyl ester + H2O (R10117, EC 4.2.1.59). Catalysed by 3-hydroxyacyl-[acyl-carrier-protein] dehydratase: fabZ (M15_06130).
Step 5: Enoylglutaryl-[acp] methyl ester => Glutaryl-[acp] methyl ester. Reaction R10118. No gene is listed for this step.
Step 6: Glutaryl-[acp] methyl ester => 3-Ketopimeloyl-[acp] methyl ester. Glutaryl-[acp] methyl ester + Malonyl-[acyl-carrier protein] <=> 3-Ketopimeloyl-[acp] methyl ester + CO2 + Acyl-carrier protein (R10119, EC 2.3.1.179). Catalysed by 3-oxoacyl-[acyl-carrier-protein] synthase II: fabF.
Step 7: 3-Ketopimeloyl-[acp] methyl ester => 3-Hydroxypimeloyl-[acp] methyl ester. 3-Ketopimeloyl-[acp] methyl ester + NADPH + H+ <=> 3-Hydroxypimeloyl-[acp] methyl ester + NADP+ (R10120, EC 1.1.1.100). Catalysed by 3-oxoacyl-[acyl-carrier protein] reductase: M15_02190, fabG_1, fabG_2, fabG_3.
Step 8: 3-Hydroxypimeloyl-[acp] methyl ester => Enoylpimeloyl-[acp] methyl ester. 3-Hydroxypimeloyl-[acp] methyl ester <=> Enoylpimeloyl-[acp] methyl ester + H2O (R10121, EC 4.2.1.59). Catalysed by 3-hydroxyacyl-[acyl-carrier-protein] dehydratase: fabZ.
Step 9: Enoylpimeloyl-[acp] methyl ester => Pimeloyl-[acyl-carrier protein] methyl ester. Reaction R10122. No gene is listed for this step.
Step 10: Pimeloyl-[acyl-carrier protein] methyl ester => Pimeloyl-[acyl-carrier protein]. Reaction R09725. No gene is listed for this step.

Further reactions:
Dethiobiotin => Biotin. Dethiobiotin + Sulfur donor + 2 S-Adenosyl-L-methionine + 2 e- + 2 H+ <=> Biotin + 2 L-Methionine + 2 5'-Deoxyadenosine (R01078, EC 2.8.1.6). Catalysed by biotin synthase: hydE_1 (M15_09760), hydE_2 (M15_13220).
Biotin => Biotinyl-5'-AMP. ATP + Biotin <=> Diphosphate + Biotinyl-5'-AMP (R01074, EC 6.3.4.15). Catalysed by BirA family transcriptional regulator, biotin operon repressor / biotin---[acetyl-CoA-carboxylase] ligase: M15_00140.
Biotinyl-5'-AMP => Holo-[carboxylase]. Biotinyl-5'-AMP + Apo-[carboxylase] <=> AMP + Holo-[carboxylase] (R05145, EC 6.3.4.15). Catalysed by BirA family transcriptional regulator, biotin operon repressor / biotin---[acetyl-CoA-carboxylase] ligase: M15_00140.
